EMBL GEMs Chryseobacterium angstadtii KM: Inorganic Ion Transport and Metabolism
Organism: Chryseobacterium angstadtii KM
28 reactions and 20 genes.
The model file names no subsystems; reactions are grouped by the subsystem or pathway that their identifiers have in BiGG, VMH, KEGG or MetaCyc, so a group may be only a fragment of its pathway.

reaction | equation | compartment | EC | gene rule | PMID
Arsenate reductase | Arsenate + 2 Reduced glutathione => Arsenite + Oxidized glutathione + H2O | cytosol | 1.20.4.1 | WP_048506619.1 | -
Chloride transport out via proton antiport (2:1) (periplasm) | H+ [cytosol] + 2 Chloride [periplasm] => 2 Chloride [cytosol] + H+ [periplasm] | several | - | WP_048506898.1 or WP_048507789.1 | -
Cuprous Oxidase (Cu+1) | 4 Cu+ + 4 H+ + O2 => 4 Cu2+ + 2 H2O | periplasm | 1.16.3 | WP_048507794.1 | -
Copper transport in via permease (no H+) | Cu2+ [periplasm] => Cu2+ [cytosol] | several | - | - | -
Iron (II) transport via ABC system (periplasm) | ATP [cytosol] + H2O [cytosol] + Fe2+ [periplasm] => ADP [cytosol] + Fe2+ [cytosol] + H+ [cytosol] + Phosphate [cytosol] | several | - | WP_034727661.1 or WP_048508088.1 | -
Fe-enterobactin transport via ABC system (periplasm) | ATP [cytosol] + H2O [cytosol] + Fe-enterobactin [periplasm] => ADP [cytosol] + Fe-enterobactin [cytosol] + H+ [cytosol] + Phosphate [cytosol] | several | 3.6.3.34 | - | -
Fe-enterobactin reduction (Fe(III)-unloading) | 2 Fe-enterobactin + Reduced riboflavin => 2 Enterochelin + 2 Fe2+ + 2 H+ + Riboflavin | cytosol | - | - | -
Enterochelin transport (secretion periplasm) | Enterochelin [periplasm] + H+ [periplasm] => H+ [cytosol] + Enterochelin [extracellular space] | several | - | WP_048505186.1 or WP_048506845.1 | -
Ferroxidase | 4 Fe2+ + 4 H+ + O2 => 4 Fe3+ + 2 H2O | periplasm | 1.16.3.1 | WP_048507794.1 | -
Ferrioxamine Fe III reduction and offloading | Reduced riboflavin + 2 Ferrioxamine-G-fe => 2 Fe2+ + 2 H+ + Riboflavin + 2 Ferrioxamine-G | cytosol | - | - | -
Magnesium (Mg+2) ABC transporter (ubtake, periplasm) | ATP [cytosol] + H2O [cytosol] + Magnesium [periplasm] => ADP [cytosol] + H+ [cytosol] + Magnesium [cytosol] + Phosphate [cytosol] | several | 3.6.3.2 | WP_048506029.1 or WP_048508067.1 | -
Manganese (Mn+2) transport out via proton antiport (periplasm) | Mn2+ [cytosol] + H+ [periplasm] => H+ [cytosol] + Mn2+ [periplasm] | several | - | WP_048506354.1 | -
Sodium proton antiporter (H:NA is 2) (periplasm) | Sodium [cytosol] + 2 H+ [periplasm] => 2 H+ [cytosol] + Sodium [periplasm] | several | - | WP_048507315.1 | -
Sodium transport out via proton antiport (cytoplasm to periplasm) | Sodium [cytosol] + H+ [periplasm] => H+ [cytosol] + Sodium [periplasm] | several | - | WP_048505091.1 or WP_048508023.1 | -
Ammonia reversible transport (periplasm) | Ammonium [periplasm] <=> Ammonium [cytosol] | several | - | WP_048508038.1 (can also be spontaneous) | -
Nickle (Ni+2) transport out via proton antiport (periplasm) | Nickel [cytosol] + H+ [periplasm] => H+ [cytosol] + Nickel [periplasm] | several | - | WP_048506354.1 | -
O2 transport via diffusion (periplasm) | O2 [periplasm] <=> O2 [cytosol] | several | - | none (spontaneous) | -
Phosphate reversible transport via symport (periplasm) | H+ [periplasm] + Phosphate [periplasm] <=> H+ [cytosol] + Phosphate [cytosol] | several | - | WP_048506206.1 or WP_048507089.1 | -
Sulfate transport in via proton symport (periplasm to cytoplasm) | H+ [periplasm] + Sulfate [periplasm] => H+ [cytosol] + Sulfate [cytosol] | several | - | - | -
Cadmium (Cd+2) transport out via proton antiport (periplasm) | Cadmium [cytosol] + H+ [periplasm] => H+ [cytosol] + Cadmium [periplasm] | several | - | WP_048506354.1 | -
Cadmium (+2) transport in via permease (no H+) | Cadmium [periplasm] => Cadmium [cytosol] | several | - | - | -
Cobalt (Co+2) transport out via proton antiport (periplasm) | Co2+ [cytosol] + H+ [periplasm] => H+ [cytosol] + Co2+ [periplasm] | several | - | WP_048506354.1 | -
Cobalt transport in via permease (no H+) | Co2+ [periplasm] => Co2+ [cytosol] | several | - | - | -
Potassium transport in via proton symport (periplasm) | H+ [periplasm] + Potassium [periplasm] => H+ [cytosol] + Potassium [cytosol] | several | - | WP_048505980.1 | -
Potassium transport out via proton antiport (periplasm) | Potassium [cytosol] + H+ [periplasm] => H+ [cytosol] + Potassium [periplasm] | several | - | WP_048508805.1 | -
Zinc (Zn+2) ABC transporter, efflux (periplasm) | ATP [cytosol] + H2O [cytosol] + Zinc [cytosol] => ADP [cytosol] + H+ [cytosol] + Phosphate [cytosol] + Zinc [periplasm] | several | 3.6.3.5 | WP_048504820.1 | -
Zinc transport in via permease (no H+) | Zinc [periplasm] => Zinc [cytosol] | several | - | - | -
Zinc (Zn+2) transport out via proton antiport (periplasm) | Zinc [cytosol] + H+ [periplasm] => H+ [cytosol] + Zinc [periplasm] | several | - | WP_048506354.1 | -